Multi-process regulation > pyrophosphate homeostasis > proton-translocating pyrophosphatase (VHP1)
Triticum dicoccoides, MapMan bin assignment (PLAZA 5.0)

Identifier: 27.6.3
Parent bin: Multi-process regulation > pyrophosphate homeostasis

Genes assigned to this bin (7):
LOC119278836, LOC119327172, LOC119336913, LOC119343077, LOC119366471, TRIDC7AG017020, TRIDC7AG072580
